Taurine biosynthesis in Apis cerana cerana

Class: Organosulfur biosynthesis. Proteins placed by automatic annotation (unreviewed entries).

Sub-pathway: hypotaurine from L-cysteine
Step 1 of 2: cysteine dioxygenase (EC 1.13.11.20). Genes: APICC_09646 (A0A2A3E8E5)
  L-cysteine + O2 = 3-sulfino-L-alanine + H(+) [RHEA:20441]
